Ether lipid metabolism in Tetrahymena thermophila (strain SB210)
Subsystem of Path2Models BMID000000141145, a genome-scale metabolic model of Tetrahymena thermophila (strain SB210). It holds 8 reactions and 16 genes.
The model assigns no subsystems; reactions are grouped by the KEGG pathway of their KEGG reaction, so a group may be only a fragment of its pathway. Arrows are two-way because the pipeline did not curate directions.

reaction | equation | compartment | EC | gene rule | PMID
1-Acyl-glycerone-3-phosphate:long-chain-alcohol O-3-phospho-2-oxopropanyltransferase | 1-acylglycerone 3-phosphate + fatty alcohol ⇌ Long-chain acid anion + O-alkylglycerone phosphate | intracellular | 2.5.1.26 | TTHERM_00053800 | -
1-Alkyl-2-acetyl-sn-glycero-3-phosphocholine acetohydrolase | H(+) + 1-alkyl-sn-glycero-3-phosphocholine + acetate ⇌ 1-alkyl-2-acetyl-sn-glycero-3-phosphocholine + H2O | intracellular | 3.1.1.47 | TTHERM_00030370 or TTHERM_00141060 or TTHERM_00418380 or TTHERM_00760520 | -
Acetyl-CoA:1-alkyl-sn-glycero-3-phosphocholine 2-O-acetyltransferase | 1-alkyl-sn-glycero-3-phosphocholine + acetyl-CoA(4-) ⇌ CoA + 1-alkyl-2-acetyl-sn-glycero-3-phosphocholine | intracellular | 2.3.1.67 | TTHERM_00030370 or TTHERM_00141060 or TTHERM_00418380 or TTHERM_00760520 | -
1-Alkyl-2-acyl-sn-glycero-3-phosphate phosphohydrolase | H2O + 2-Acyl-1-alkyl-sn-glycero-3-phosphate ⇌ 2 H(+) + phosphate + 1-alkyl-2-acyl-sn-glycerol | intracellular | 3.1.3.4 | TTHERM_00189270 | -
CDPethanolamine:1-alkyl-2-acylglycerol ethanolaminephosphotransferase | CDP-ethanolamine(1-) + 1-alkyl-2-acyl-sn-glycerol ⇌ CMP + 1-alkyl-2-acyl-sn-glycero-3-phosphoethanolamine | intracellular | 2.7.8.1 | TTHERM_00656029 | -
R07384 | H(+) + 1-(alk-1-enyl)-2-acyl-sn-glycero-3-phosphoethanolamine + CMP ⇌ 1-O-(alk-1-enyl)-2-O-acylglycerol + CDP-ethanolamine(1-) | intracellular | 2.7.8.1 | TTHERM_00656029 or TTHERM_00417920 or TTHERM_00417930 or TTHERM_00417940 or TTHERM_00467860 or TTHERM_02563200 | -
Plasmenylethanolamine ethanolamine phosphohydrolase | H(+) + phosphoethanolamine + 1-O-(alk-1-enyl)-2-O-acylglycerol ⇌ 1-(alk-1-enyl)-2-acyl-sn-glycero-3-phosphoethanolamine + H2O | intracellular | 3.1.4.3 | TTHERM_00417920 or TTHERM_00417930 or TTHERM_00417940 or TTHERM_00467860 or TTHERM_02563200 or TTHERM_00656029 | -
R07385 | H(+) + 1-(alk-1-enyl)-2-acyl-sn-glycero-3-phosphoethanolamine + H2O ⇌ ethanolamine + 2-Acyl-1-(1-alkenyl)-sn-glycero-3-phosphate | intracellular | 3.1.4.4 | TTHERM_00048790 or TTHERM_00187130 or TTHERM_00327420 or TTHERM_00827020 | -

Genes: TTHERM_00053800, TTHERM_00656029, TTHERM_00030370, TTHERM_00141060, TTHERM_00418380, TTHERM_00760520, TTHERM_00417920, TTHERM_00417930, TTHERM_00417940, TTHERM_00467860, TTHERM_02563200, TTHERM_00048790, TTHERM_00187130, TTHERM_00327420, TTHERM_00827020, TTHERM_00189270